Organism: Drosophila melanogaster
EC: 2.1.2.10

Function
The glycine cleavage system catalyzes the degradation of glycine.

Reactions catalysed
Tetrahydrofolic acid + 8-[(Aminomethyl)sulfanyl]-6-sulfanyloctanoic acid => Dihydrolipoate + Ammonia + 5,10-Methylene-THF

Enzyme or complex: Aminomethyltransferase, mitochondrial (Aminomethyltransferase, 151967_at, UniProt Q9VKR4)